Organism: Marivita geojedonensis. Proteins placed by automatic annotation (unreviewed entries).

Member: enoyl-[acyl-carrier-protein] reductase (NADH) (EC 1.3.1.9). Genes: MGEO_14525 (A0A1X4NIP7), MGEO_11715 (A0A1X4NKA2)
  a 2,3-saturated acyl-[ACP] + NAD(+) = a (2E)-enoyl-[ACP] + NADH + H(+) [RHEA:10240]
Member: beta-ketoacyl-[acyl-carrier-protein] synthase III (EC 2.3.1.180). Genes: fabH (MGEO_13620, A0A1X4NIY5)
  malonyl-[ACP] + acetyl-CoA + H(+) = 3-oxobutanoyl-[ACP] + CO2 + CoA [RHEA:12080]
Member: 3-hydroxyacyl-[acyl-carrier-protein] dehydratase (EC 4.2.1.59). Genes: MGEO_11730 (A0A1X4NK70)
  a (3R)-hydroxyacyl-[ACP] = a (2E)-enoyl-[ACP] + H2O [RHEA:13097]
Member: 3-oxoacyl-[acyl-carrier-protein] reductase (EC 1.1.1.100). Genes: MGEO_18750 (A0A1X4ND10)
  a (3R)-hydroxyacyl-[ACP] + NADP(+) = a 3-oxoacyl-[ACP] + NADPH + H(+) [RHEA:17397]
Member: beta-ketoacyl-[acyl-carrier-protein] synthase I (EC 2.3.1.41); beta-ketoacyl-[acyl-carrier-protein] synthase II (EC 2.3.1.179). Genes: MGEO_05575 (A0A1X4NN92)
  a fatty acyl-[ACP] + malonyl-[ACP] + H(+) = a 3-oxoacyl-[ACP] + holo-[ACP] + CO2 [RHEA:22836]
  (9Z)-hexadecenoyl-[ACP] + malonyl-[ACP] + H(+) = 3-oxo-(11Z)-octadecenoyl-[ACP] + holo-[ACP] + CO2 [RHEA:55040]
Other members. Genes: acpP (MGEO_18745, A0A1X4NCW7), MGEO_14730 (A0A1X4NIA7)

Pathway: fatty acid biosynthesis (lipid metabolism) in Marivita geojedonensis.
